A KEGG organism pathway
Organism: Sphingomonas suaedae (Prokaryotes > Bacteria > Alphaproteobacteria > Sphingomonas)
Projected from a reference pathway through KEGG orthologs, so not all of it need apply to this organism.

Reaction sequence 1
Step 1: L-Glutamate => L-Glutamyl 5-phosphate. ATP + L-Glutamate <=> ADP + L-Glutamyl 5-phosphate (R00239, EC 2.7.2.11). Catalysed by glutamate 5-kinase: FPZ54_19115.
Step 2: L-Glutamyl 5-phosphate => L-Glutamate 5-semialdehyde. L-Glutamate 5-semialdehyde + Orthophosphate + NADP+ <=> L-Glutamyl 5-phosphate + NADPH + H+ (R03313, EC 1.2.1.41). Catalysed by glutamate-5-semialdehyde dehydrogenase: FPZ54_17465.
Step 3: L-Glutamate 5-semialdehyde <=> (S)-1-Pyrroline-5-carboxylate. L-Glutamate 5-semialdehyde <=> (S)-1-Pyrroline-5-carboxylate + H2O (R03314). Non-enzymatic.
Step 4: (S)-1-Pyrroline-5-carboxylate <=> L-Proline. L-Proline + NADP+ <=> (S)-1-Pyrroline-5-carboxylate + NADPH + H+ (R01251, EC 1.5.1.2). Catalysed by pyrroline-5-carboxylate reductase: proC (FPZ54_06295), FPZ54_16930.

Reaction sequence 2
Step 1: L-Proline => (S)-1-Pyrroline-5-carboxylate. L-Proline + Quinone <=> (S)-1-Pyrroline-5-carboxylate + Hydroquinone (R01253, EC 1.5.5.2). Catalysed by RHH-type transcriptional regulator, proline utilization regulon repressor / proline dehydrogenase / delta 1-pyrroline-5-carboxylate dehydrogenase: putA (FPZ54_06035).
Step 2: (S)-1-Pyrroline-5-carboxylate <=> L-Glutamate 5-semialdehyde. L-Glutamate 5-semialdehyde <=> (S)-1-Pyrroline-5-carboxylate + H2O (R03314). Non-enzymatic.
Step 3: L-Glutamate 5-semialdehyde => L-Glutamate. L-Glutamate 5-semialdehyde + NADP+ + H2O <=> L-Glutamate + NADPH + H+ (R13148, EC 1.2.1.88). Catalysed by RHH-type transcriptional regulator, proline utilization regulon repressor / proline dehydrogenase / delta 1-pyrroline-5-carboxylate dehydrogenase: putA.

Reaction sequence 3 (genes listed for only part of it)
Step 1: L-Arginine => N2-Succinyl-L-arginine. Succinyl-CoA + L-Arginine <=> CoA + N2-Succinyl-L-arginine (R00832, EC 2.3.1.109). Catalysed by arginine N-succinyltransferase: FPZ54_01525.
Step 2: N2-Succinyl-L-arginine => N2-Succinyl-L-ornithine. N2-Succinyl-L-arginine + 2 H2O <=> N2-Succinyl-L-ornithine + CO2 + 2 Ammonia (R04189, EC 3.5.3.23). Catalysed by succinylarginine dihydrolase: FPZ54_01520.
Step 3: N2-Succinyl-L-ornithine => N-Succinyl-L-glutamate 5-semialdehyde. Reaction R04217. No gene is listed for this step.
Step 4: N-Succinyl-L-glutamate 5-semialdehyde => N-Succinyl-L-glutamate. N-Succinyl-L-glutamate 5-semialdehyde + NAD+ + H2O <=> N-Succinyl-L-glutamate + NADH + H+ (R05049, EC 1.2.1.71). Catalysed by succinylglutamic semialdehyde dehydrogenase: astD (FPZ54_11510).
Step 5: N-Succinyl-L-glutamate => L-Glutamate. Reaction R00411. No gene is listed for this step.

Further reactions
* N4-Acetylaminobutanal => 4-Acetamidobutanoate. N4-Acetylaminobutanal + NAD+ + H2O <=> 4-Acetamidobutanoate + NADH + H+ (R05050, EC 1.2.1.3). Catalysed by aldehyde dehydrogenase (NAD+): FPZ54_07970, FPZ54_18035.
* (S)-1-Pyrroline-5-carboxylate <=> L-Proline. L-Proline + NAD+ <=> (S)-1-Pyrroline-5-carboxylate + NADH + H+ (R01248, EC 1.5.1.2). Catalysed by pyrroline-5-carboxylate reductase: proC, FPZ54_16930.
* L-Ornithine => Putrescine. L-Ornithine <=> Putrescine + CO2 (R00670, EC 4.1.1.17). Catalysed by ornithine decarboxylase: FPZ54_01265.
* 4-Guanidinobutanamide => 4-Guanidinobutanoate. 4-Guanidinobutanamide + H2O <=> 4-Guanidinobutanoate + Ammonia (R03180, EC 3.5.1.4). Catalysed by amidase: FPZ54_01245, FPZ54_09295.
* Agmatine => N-Carbamoylputrescine. Agmatine + H2O <=> N-Carbamoylputrescine + Ammonia (R01416, EC 3.5.3.12). Catalysed by agmatine deiminase: FPZ54_15375.
* N-Carbamoylputrescine => Putrescine. N-Carbamoylputrescine + H2O <=> Putrescine + CO2 + Ammonia (R01152, EC 3.5.1.53). Catalysed by N-carbamoylputrescine amidase: aguB (FPZ54_15380).
* 4-Aminobutyraldehyde => 4-Aminobutanoate. 4-Aminobutyraldehyde + NADP+ + H2O <=> 4-Aminobutanoate + NADPH + H+ (R01986, EC 1.2.1.3). Catalysed by aldehyde dehydrogenase (NAD+): FPZ54_07970, FPZ54_18035.
* 4-Aminobutyraldehyde => 4-Aminobutanoate. 4-Aminobutyraldehyde + NAD+ + H2O <=> 4-Aminobutanoate + NADH + H+ (R02549, EC 1.2.1.3). Catalysed by aldehyde dehydrogenase (NAD+): FPZ54_07970, FPZ54_18035.
* Agmatine => N1-[(S)-3-amino-3-carboxypropyl]agmatine. N1-[(S)-3-amino-3-carboxypropyl]agmatine + NADP+ + H2O <=> Agmatine + L-Aspartate 4-semialdehyde + NADPH + H+ (R13291, EC 1.5.1.55). Catalysed by carboxyaminopropylagmatine dehydrogenase: FPZ54_05460.
* N1-[(S)-3-amino-3-carboxypropyl]agmatine => N1-(3-Aminopropyl)agmatine. N1-[(S)-3-amino-3-carboxypropyl]agmatine <=> N1-(3-Aminopropyl)agmatine + CO2 (R13284, EC 4.1.1.127). Catalysed by carboxyaminopropylagmatine decarboxylase: FPZ54_05465.
* L-Glutamate 5-semialdehyde => L-Glutamate. L-Glutamate 5-semialdehyde + NAD+ + H2O <=> L-Glutamate + NADH + H+ (R00245, EC 1.2.1.88). Catalysed by RHH-type transcriptional regulator, proline utilization regulon repressor / proline dehydrogenase / delta 1-pyrroline-5-carboxylate dehydrogenase: putA.
* (S)-1-Pyrroline-5-carboxylate => L-Glutamate. (S)-1-Pyrroline-5-carboxylate + NAD+ + 2 H2O <=> L-Glutamate + NADH + H+ (R00707, EC 1.2.1.88). Catalysed by RHH-type transcriptional regulator, proline utilization regulon repressor / proline dehydrogenase / delta 1-pyrroline-5-carboxylate dehydrogenase: putA.
* L-Proline => Hydroxyproline. L-Proline + 2-Oxoglutarate + Oxygen <=> Hydroxyproline + Succinate + CO2 (R01252, EC 1.14.11.2). Catalysed by prolyl 4-hydroxylase: FPZ54_01965, FPZ54_04540, FPZ54_09755.
* L-1-Pyrroline-3-hydroxy-5-carboxylate => Hydroxyproline. Hydroxyproline + NAD+ <=> L-1-Pyrroline-3-hydroxy-5-carboxylate + NADH + H+ (R03291, EC 1.5.1.2). Catalysed by pyrroline-5-carboxylate reductase: proC, FPZ54_16930.
* L-1-Pyrroline-3-hydroxy-5-carboxylate => Hydroxyproline. Hydroxyproline + NADP+ <=> L-1-Pyrroline-3-hydroxy-5-carboxylate + NADPH + H+ (R03293, EC 1.5.1.2). Catalysed by pyrroline-5-carboxylate reductase: proC, FPZ54_16930.
* L-4-Hydroxyglutamate semialdehyde => L-erythro-4-Hydroxyglutamate. L-erythro-4-Hydroxyglutamate + NADH + H+ <=> L-4-Hydroxyglutamate semialdehyde + NAD+ + H2O (R05051, EC 1.2.1.88). Catalysed by RHH-type transcriptional regulator, proline utilization regulon repressor / proline dehydrogenase / delta 1-pyrroline-5-carboxylate dehydrogenase: putA.
* L-erythro-4-Hydroxyglutamate => (4R)-4-Hydroxy-2-oxoglutarate. L-erythro-4-Hydroxyglutamate + 2-Oxoglutarate <=> (4R)-4-Hydroxy-2-oxoglutarate + L-Glutamate (R05052, EC 2.6.1.1). Catalysed by aspartate aminotransferase: FPZ54_14335.
* L-1-Pyrroline-3-hydroxy-5-carboxylate => L-erythro-4-Hydroxyglutamate. L-1-Pyrroline-3-hydroxy-5-carboxylate + NAD+ + 2 H2O <=> L-erythro-4-Hydroxyglutamate + NADH + H+ (R04444, EC 1.2.1.88). Catalysed by RHH-type transcriptional regulator, proline utilization regulon repressor / proline dehydrogenase / delta 1-pyrroline-5-carboxylate dehydrogenase: putA.
* L-1-Pyrroline-3-hydroxy-5-carboxylate => L-erythro-4-Hydroxyglutamate. L-1-Pyrroline-3-hydroxy-5-carboxylate + NADP+ + 2 H2O <=> L-erythro-4-Hydroxyglutamate + NADPH + H+ (R04445, EC 1.2.1.88). Catalysed by RHH-type transcriptional regulator, proline utilization regulon repressor / proline dehydrogenase / delta 1-pyrroline-5-carboxylate dehydrogenase: putA.
* L-Ornithine <=> L-Proline. L-Ornithine <=> L-Proline + Ammonia (R00671, EC 4.3.1.12). Catalysed by ornithine cyclodeaminase: FPZ54_09335.

The pathway described above: Arginine and proline metabolism - Sphingomonas suaedae
KEGG pathway ssua00330
Class: Metabolism > Amino acid metabolism

Modules complete in this genome
* Proline biosynthesis, glutamate => proline (M00015)
* Proline degradation, proline => glutamate (M00970)
